Valine, leucine, and isoleucine metabolism in Loktanella pyoseonensis DSM 21424
Subsystem of EMBL GEMs Loktanella pyoseonensis DSM 21424, a genome-scale metabolic model of Loktanella pyoseonensis DSM 21424. It holds 15 reactions and 13 genes.
The model file names no subsystems; reactions are grouped by the subsystem or pathway that their identifiers have in BiGG, VMH, KEGG or MetaCyc, so a group may be only a fragment of its pathway.

- H+ + 2 Pyruvate -> (S)-2-Acetolactate + CO2 in the cytosol. Acetolactate synthase (EC 2.2.1.6), encoded by WP_090109982.1 and WP_090109984.1.
- (R)-2,3-Dihydroxy-3-methylbutanoate + NADP+ <-> (S)-2-Acetolactate + H+ + NADPH in the cytosol. Ketol-acid reductoisomerase (2,3-dihydroxy-3-methylbutanoate) (EC 1.1.1.86), encoded by WP_090111137.1.
- (R)-2,3-Dihydroxy-3-methylbutanoate -> 3-Methyl-2-oxobutanoate + H2O in the cytosol. Dihydroxy-acid dehydratase (2,3-dihydroxy-3-methylbutanoate) (EC 4.2.1.9), encoded by WP_090112219.1.
- 3-Methyl-2-oxobutanoate + Acetyl-CoA + H2O -> 3-Carboxy-3-hydroxy-4-methylpentanoate + CoA + H+ in the cytosol. 2-isopropylmalate synthase (EC 2.3.3.13), encoded by WP_090109338.1 or WP_090112808.1.
- 2-Isopropylmaleate + H2O <-> 3-Carboxy-3-hydroxy-4-methylpentanoate in the cytosol. 2-isopropylmalate hydratase (EC 4.2.1.33), encoded by WP_090111810.1 or (WP_090111810.1 and WP_090111812.1).
- 2-Oxoglutarate + L-Valine <-> 3-Methyl-2-oxobutanoate + L-Glutamate in the cytosol. Valine transaminase (EC 2.6.1.6), encoded by WP_090110470.1 or WP_090112096.1.
- 2-Oxoglutarate + L-Isoleucine <-> (S)-3-Methyl-2-oxopentanoate + L-Glutamate in the cytosol. Isoleucine transaminase (EC 2.6.1.42), encoded by WP_090110470.1 or WP_090112096.1.
- 4-Methyl-2-oxopentanoate + L-Glutamate -> 2-Oxoglutarate + L-Leucine in the cytosol. Leucine transaminase (irreversible) (EC 2.6.1.67), encoded by WP_090110470.1 or WP_090112096.1 or WP_090112269.1.
- 3-Carboxy-2-hydroxy-4-methylpentanoate + NAD+ -> 3-Carboxy-4-methyl-2-oxopentanoate + H+ + NADH in the cytosol. 3-isopropylmalate dehydrogenase (EC 1.1.1.85), encoded by WP_090111816.1.
- 3-Carboxy-4-methyl-2-oxopentanoate + H+ -> 4-Methyl-2-oxopentanoate + CO2 in the cytosol. 2-Oxo-4-methyl-3-carboxypentanoate decarboxylation (EC 1.1.1.85), spontaneous (no gene).
- 3-Carboxy-2-hydroxy-4-methylpentanoate <-> 2-Isopropylmaleate + H2O in the cytosol. 3-isopropylmalate dehydratase (EC 4.2.1.33), encoded by WP_090111810.1 or (WP_090111810.1 and WP_090111812.1).
- L-Threonine -> 2-Oxobutanoate + Ammonium in the cytosol. L-threonine deaminase (EC 4.3.1.19), encoded by WP_090113094.1.
- 2-Oxobutanoate + H+ + Pyruvate -> (S)-2-Aceto-2-hydroxybutanoate + CO2 in the cytosol. 2-aceto-2-hydroxybutanoate synthase (EC 2.2.1.6), encoded by WP_090109982.1 and WP_090109984.1.
- (S)-2-Aceto-2-hydroxybutanoate + H+ + NADPH <-> (R)-2,3-Dihydroxy-3-methylpentanoate + NADP+ in the cytosol. Ketol-acid reductoisomerase (2-Acetolactate) (EC 1.1.1.86), encoded by WP_090111137.1.
- (R)-2,3-Dihydroxy-3-methylpentanoate -> (S)-3-Methyl-2-oxopentanoate + H2O in the cytosol. Dihydroxy-acid dehydratase (2,3-dihydroxy-3-methylpentanoate) (EC 4.2.1.9), encoded by WP_090112219.1.

Genes: WP_090109982.1, WP_090109984.1, WP_090112219.1, WP_090110470.1, WP_090112096.1, WP_090111816.1, WP_090111810.1, WP_090111812.1, WP_090109338.1, WP_090112808.1, WP_090111137.1, WP_090112269.1, WP_090113094.1